TGF-beta signaling pathway - Mirounga leonina (Southern elephant seal)
KEGG pathway mlx04350
Organism: Mirounga leonina (Southern elephant seal) (Eukaryotes > Animals > Mammals > Carnivora)
Derived from the reference map by orthology, which does not show that the pathway is active here.
Class: Environmental Information Processing > Signal transduction

The transforming growth factor-beta (TGF-beta) family members, which include TGF-betas, activins and bone morphogenetic proteins (BMPs), are structurally related secreted cytokines found in species ranging from worms and insects to mammals. A wide spectrum of cellular functions such as proliferation, apoptosis, differentiation and migration are regulated by TGF-beta family members. TGF-beta family member binds to the Type II receptor and recruits Type I, whereby Type II receptor phosphorylates and activates Type I. The Type I receptor, in turn, phosphorylates receptor-activated Smads ( R-Smads: Smad1, Smad2, Smad3, Smad5, and Smad8). Once phosphorylated, R-Smads associate with the co-mediator Smad, Smad4, and the heteromeric complex then translocates into the nucleus. In the nucleus, Smad complexes activate specific genes through cooperative interactions with other DNA-binding and coactivator (or co-repressor) proteins.

Interactions and regulation (reference wiring, genes placed by orthology):
BMP2/BMP4/BMP6 activates BMPR1A/BMPR1B/ACVR1.
BMPR1A/BMPR1B/ACVR1 activates SMAD1/SMAD5/SMAD9 by phosphorylation.
BMPR1A/BMPR1B/ACVR1 binds BMPR2/ACVR2A and the complex of HJV + NEO1.
INHBB activates BMPR1A/BMPR1B/ACVR1.
The complex of SMAD4 + SMAD1/SMAD5/SMAD9 induces expression of HAMP.
The complex of Fe3+ + 118003865 [TF]/118003867 [TF] activates TFRC.
TFRC activates the complex of TFR2 + HFE.
The complex of TFR2 + HFE binds HJV.
Fe3+ binds 118003865 [TF]/118003867 [TF].
NEO1 binds HJV.
RGMA/RGMB binds BMPR1A/BMPR1B/ACVR1.
SMAD1/SMAD5/SMAD9 activates SMAD4.
HFE binds TFR2.
GREM1/GREM2 inhibits BMP2 group (BMP2, BMP4, BMP5, BMP6, BMP7, GDF5, GDF6, GDF7, AMH, 117998460 [BMP8]).
BMP2 group activates BMPR2/AMHR2.
NBL1 inhibits BMP2 group.
CHRD inhibits BMP2 group.
BMP2/BMP4 activates BMPR1A/BMPR1B/ACVR1.
NOG inhibits BMP2 group.
BAMBI inhibits BMPR1A/BMPR1B/ACVR1.
The complex of SMAD4 + SMAD1/SMAD5/SMAD9 induces expression of ID1 group (ID1, ID3, ID4, 118007295 [ID2], 118007353 [ID2]).
MAPK3/MAPK1 inhibits SMAD1/SMAD5/SMAD9 and SMAD2/SMAD3.
SMAD2/SMAD3 activates SMAD4.
TMEM53 inhibits SMAD1/SMAD5/SMAD9.
LEMD3 inhibits SMAD1/SMAD5/SMAD9 and SMAD2/SMAD3.
THBS1 inhibits LTBP1.
LTBP1 inhibits TGFB1/TGFB2/TGFB3.
TGFB1/TGFB2/TGFB3 activates TGFBR2.
TGFBR2 activates RHOA and PPP2R1A group (PPP2R1A, PPP2R1B, PPP2CB, PPP2CA).
PPP2R1A group activates RPS6KB2/RPS6KB1 by dephosphorylation.
RHOA activates ROCK1.
DCN inhibits TGFB1/TGFB2/TGFB3.
IFNG indirectly activates SMAD6/SMAD7.
SMAD6/SMAD7 inhibits SMAD2/SMAD3 and SMAD1/SMAD5/SMAD9.
SMAD6/SMAD7 binds SMURF1/SMURF2.
SMURF1/SMURF2 inhibits the complex of TGFBR2 + TGFBR1.
TNF indirectly activates SMAD6/SMAD7.
BAMBI inhibits TGFBR1.
TGFBR1 activates SMAD2/SMAD3 by phosphorylation.
ZFYVE16/ZFYVE9 dissociates from SMAD2/SMAD3.
The complex of SMAD4 + SMAD2/SMAD3 activates the complex of TFDP1 + E2F5/E2F4 + RBL1.
The complex of TFDP1 + E2F5/E2F4 + RBL1 represses expression of MYC.
MYC inhibits 118018063 [CDKN2B].
The complex of SKP1 + CUL1 + RBX1 inhibits SMAD2/SMAD3.
SKI binds the complex of NCOR1 + SKIL + HDAC2/HDAC1/118014995 [HDAC1_2] + SIN3A.
The complex of SKI + NCOR1 + SKIL + HDAC2/HDAC1/118014995 [HDAC1_2] + SIN3A inhibits SMAD4.
FMOD inhibits TGFB1/TGFB2/TGFB3.
EMP3 binds TGFBR2.
LRRC32/NRROS activates TGFB1/TGFB2/TGFB3 by binding.
TGIF1/TGIF2 inhibits SMAD2/SMAD3.
The complex of SP1 + EP300/CREBBP induces expression of 118018063 [CDKN2B].
118006619 [FST]/118006749 [FST] inhibits INHBA group (INHBA, INHBB, INHBC, INHBE).
INHBA group activates ACVR2A/ACVR2B.
INHBA group inhibits TGFB1/TGFB2/TGFB3 and 118018355 [NODAL]/118019094 [NODAL].
118018355 [NODAL]/118019094 [NODAL] activates ACVR2A/ACVR2B.
118012847 [LEFTY]/118013012 [LEFTY] inhibits TGFB1/TGFB2/TGFB3 and 118018355 [NODAL]/118019094 [NODAL].
IGSF1 inhibits ACVR1/ACVR1B.
ACVR1/ACVR1B activates SMAD2/SMAD3 by phosphorylation.
BAMBI inhibits ACVR1/ACVR1B.
ACVR1B/ACVR1C activates SMAD2/SMAD3 by phosphorylation.
The complex of SMAD4 + SMAD2/SMAD3 induces expression of PITX2.

Genes:
ID4 (117997455): DNA-binding protein inhibitor ID-4 [K17695]
HFE (117997483): hereditary hemochromatosis protein isoform X1 [K26535]
EMP3 (117998217): epithelial membrane protein 3 [K26257]
PPP2R1A (117998379): serine/threonine-protein phosphatase 2A 65 kDa regulatory subunit A alpha isoform isoform X1 [K03456]
BAMBI (117998441): BMP and activin membrane-bound inhibitor homolog [K10162]
117998460: bone morphogenetic protein 8 [K16622]
EP300 (117998639): histone acetyltransferase p300 isoform X1 [K04498; EC 2.3.1.48]
RBX1 (117998640): E3 ubiquitin-protein ligase RBX1 isoform X1 [K03868; EC 2.3.2.32]
DCN (117998900): decorin isoform X1 [K04660]
SMURF1 (117999361): E3 ubiquitin-protein ligase SMURF1 isoform X1 [K04678; EC 2.3.2.26]
TFR2 (117999424): transferrin receptor protein 2 [K23910]
MAPK3 (117999637): mitogen-activated protein kinase 3 isoform X1 [K04371; EC 2.7.11.24]
MAPK1 (117999826): mitogen-activated protein kinase 1 isoform X1 [K04371; EC 2.7.11.24]
NCOR1 (118000110): nuclear receptor corepressor 1 isoform X1 [K04650]
HJV (118000273): hemojuvelin isoform X1 [K23100]
HDAC2 (118000550): histone deacetylase 2 isoform X1 [K06067; EC 3.5.1.98]
BMP5 (118001462): bone morphogenetic protein 5 [K04663]
ACVR2B (118001989): activin receptor type-2B isoform X1 [K13596; EC 2.7.11.30]
BMP4 (118002167): bone morphogenetic protein 4 isoform X1 [K04662]
TGFB3 (118002625): transforming growth factor beta-3 proprotein [K13377]
TGFBR2 (118002661): TGF-beta receptor type-2 [K04388; EC 2.7.11.30]
GREM1 (118003234): gremlin-1 isoform X1 [K23318]
NEO1 (118003393): neogenin isoform X1 [K06766]
SMAD3 (118003430): mothers against decapentaplegic homolog 3 isoform X1 [K23605]
SIN3A (118003485): paired amphipathic helix protein Sin3a [K11644]
FBN1 (118003603): fibrillin-1 [K06825]
SMAD6 (118003683): mothers against decapentaplegic homolog 6 isoform X1 [K04677]
THSD4 (118003718): thrombospondin type-1 domain-containing protein 4 [K23377]
THBS1 (118003756): thrombospondin-1 [K16857]
118003865: transferrin [K14736]
118003867: transferrin [K14736]
LRRC32 (118004063): transforming growth factor beta activator LRRC32 [K26316]
SMAD7 (118004426): mothers against decapentaplegic homolog 7 isoform X1 [K19631]
TGIF1 (118004433): homeobox protein TGIF1 [K19383]
ROCK1 (118004574): rho-associated protein kinase 1 isoform X1 [K04514; EC 2.7.11.39]
SMAD2 (118004611): mothers against decapentaplegic homolog 2 isoform X1 [K04500]
SMAD4 (118004627): mothers against decapentaplegic homolog 4 isoform X1 [K04501]
RHOA (118005670): transforming protein RhoA [K04513]
AMH (118005687): muellerian-inhibiting factor isoform X1 [K04665]
SKIL (118006208): ski-like protein [K18499]
118006619: follistatin isoform X1 [K04661]
118006749: follistatin isoform X1 [K04661]
CHRD (118006903): chordin isoform X1 [K04657]
NRROS (118006975): transforming growth factor beta activator LRRC33 isoform X1 [K26317]
TFRC (118006987): transferrin receptor protein 1 isoform X1 [K06503]
118007295: DNA-binding protein inhibitor ID-2 [K17693]
118007353: DNA-binding protein inhibitor ID-2 [K17693]
GDF7 (118007400): growth/differentiation factor 7 [K20013]
LTBP1 (118007514): latent-transforming growth factor beta-binding protein 1 [K19559]
IFNG (118008418): interferon gamma [K04687]
INHBE (118008427): inhibin beta E chain [K22689]
INHBC (118008428): inhibin beta C chain [K22688]
LEMD3 (118008614): inner nuclear membrane protein Man1 isoform X1 [K19410]
AMHR2 (118008791): LOW QUALITY PROTEIN: anti-Muellerian hormone type-2 receptor [K04672; EC 2.7.11.30]
SP1 (118008792): transcription factor Sp1 [K04684]
ACVR1B (118008827): activin receptor type-1B isoform X1 [K13567; EC 2.7.11.30]
TFDP1 (118009212): transcription factor Dp-1 isoform X1 [K04683]
SMAD9 (118009505): mothers against decapentaplegic homolog 9 isoform X1 [K16791]
PPP2CB (118009990): serine/threonine-protein phosphatase 2A catalytic subunit beta isoform [K04382; EC 3.1.3.16]
BMPR1B (118010315): bone morphogenetic protein receptor type-1B isoform X1 [K13578; EC 2.7.11.30]
ID1 (118011109): DNA-binding protein inhibitor ID-1 [K04680]
BMP2 (118011254): bone morphogenetic protein 2 [K21283]
GDF5 (118011420): growth/differentiation factor 5 [K04664]
TGIF2 (118011443): homeobox protein TGIF2 [K19553]
RBL1 (118011456): retinoblastoma-like protein 1 isoform X1 [K04681]
IGSF1 (118011567): immunoglobulin superfamily member 1 [K26168]
BMPR2 (118012135): bone morphogenetic protein receptor type-2 [K04671; EC 2.7.11.30]
ACVR1 (118012425): activin receptor type-1 [K04675; EC 2.7.11.30]
ACVR1C (118012426): activin receptor type-1C isoform X1 [K13568; EC 2.7.11.30]
ACVR2A (118012466): activin receptor type-2A [K04670; EC 2.7.11.30]
INHBB (118012553): inhibin beta B chain [K22687]
118012847: left-right determination factor [K04668]
118013012: left-right determination factor [K04668]
PPP2R1B (118013220): serine/threonine-protein phosphatase 2A 65 kDa regulatory subunit A beta isoform isoform X1 [K03456]
TGFB2 (118014087): transforming growth factor beta-2 proprotein isoform X1 [K13376]
FMOD (118014176): fibromodulin [K08121]
GREM2 (118014539): gremlin-2 isoform X1 [K23318]
GDF6 (118014755): growth/differentiation factor 6 [K20012]
E2F5 (118014975): transcription factor E2F5 isoform X1 [K04682]
118014995: LOW QUALITY PROTEIN: histone deacetylase 1-like [K06067; EC 3.5.1.98]
MYC (118015212): myc proto-oncogene protein [K04377]
RPS6KB2 (118016129): ribosomal protein S6 kinase beta-2 isoform X1 [K04688; EC 2.7.11.1]
SKP1 (118016639): S-phase kinase-associated protein 1 [K03094]
PPP2CA (118016640): serine/threonine-protein phosphatase 2A catalytic subunit alpha isoform [K04382; EC 3.1.3.16]
SMAD5 (118016664): mothers against decapentaplegic homolog 5 [K16790]
ZFYVE16 (118016947): zinc finger FYVE domain-containing protein 16 isoform X1 [K04679]
RGMB (118017041): RGM domain family member B [K06847]
TGFBR1 (118017899): TGF-beta receptor type-1 isoform X1 [K04674; EC 2.7.11.30]
118018063: cyclin-dependent kinase inhibitor 2B [K04685]
118018355: nodal [K04666]
118019094: nodal [K04666]
ZFYVE9 (118019410): zinc finger FYVE domain-containing protein 9 isoform X1 [K04679]
TMEM53 (118019508): transmembrane protein 53 [K28359]
HDAC1 (118019746): histone deacetylase 1 [K06067; EC 3.5.1.98]
ID3 (118019894): DNA-binding protein inhibitor ID-3 [K17694]
NBL1 (118019934): neuroblastoma suppressor of tumorigenicity 1 [K19558]
SKI (118020094): ski oncogene isoform X1 [K26503]
CUL1 (118021218): cullin-1 [K03347]
CREBBP (118021774): CREB-binding protein isoform X1 [K04498; EC 2.3.1.48]
SMAD1 (118022276): mothers against decapentaplegic homolog 1 isoform X1 [K04676]
BMPR1A (118022555): bone morphogenetic protein receptor type-1A [K04673; EC 2.7.11.30]
TGFB1 (118022632): transforming growth factor beta-1 proprotein isoform X1 [K13375]
HAMP (118022878): hepcidin [K23106]
RGMA (118023019): repulsive guidance molecule A isoform X1 [K23096]
E2F4 (118023685): transcription factor E2F4 isoform X1 [K04682]
BMP7 (118023991): bone morphogenetic protein 7 [K16621]
SMURF2 (118024363): E3 ubiquitin-protein ligase SMURF2 isoform X1 [K04678; EC 2.3.2.26]
INHBA (118024549): inhibin beta A chain [K04667]
RPS6KB1 (118024673): ribosomal protein S6 kinase beta-1 isoform X1 [K04688; EC 2.7.11.1]
NOG (118025038): noggin [K04658]
PITX2 (118027096): pituitary homeobox 2 isoform X1 [K04686]
TNF (118027255): tumor necrosis factor [K03156]
BMP6 (118027440): bone morphogenetic protein 6 [K16620]

Compounds on the reference map, across all species:
Fe3+

Related pathways:
MAPK signaling pathway; Cell cycle; Ubiquitin mediated proteolysis; Apoptosis
